Pathway: Biosynthesis of vancomycin group antibiotics - Pusillimonas sp. T7-7
KEGG pathway put01055
Organism: Pusillimonas sp. T7-7 (Prokaryotes > Bacteria > Betaproteobacteria > Pusillimonas)
Derived from the reference map by orthology, which does not show that the pathway is active here.
Only part of this genome's gene assignments is listed here.
Class: Metabolism > Metabolism of terpenoids and polyketides

Reactions
- dTDP-glucose => dTDP-4-oxo-6-deoxy-D-glucose. dTDP-glucose <=> dTDP-4-oxo-6-deoxy-D-glucose + H2O (R06513, EC 4.2.1.46). Catalysed by dTDP-glucose 4,6-dehydratase: PT7_3158, PT7_3189.
- (S)-4-Hydroxymandelate => 4-Hydroxyphenylglyoxylate. (S)-4-Hydroxymandelate + Oxygen <=> 4-Hydroxyphenylglyoxylate + Hydrogen peroxide (R06633, EC 1.1.3.46). Catalysed by 4-hydroxymandelate oxidase: PT7_3646.
